Oryzalexin S biosynthesis

Organism: Arachis ipaensis
Source: Plant Reactome R-AIP-1119521; GO: diterpene phytoalexin biosynthetic process (GO:0051502)

Inferred computationally, by protein orthology, from the curated rice pathway; names of forms and residue numbers follow that pathway's proteins.

Parent pathway: Secondary metabolism

Steps:

Step 1. syn-copalyl diphosphate->stemar-13-ene
Inputs: syn-copalyl diphosphate
Outputs: stemar-13-ene
Location: plastid stroma
Catalyst: Araip.7D7PZ
Where:
  syn-copalyl diphosphate = 5alpha,9beta,10alpha-labda-8(20),13-dien-15-yl diphosphate

Members (1): Araip.7D7PZ